A KEGG organism pathway
Organism: Candidatus Planktophila versatilis (Prokaryotes > Bacteria > Actinomycetota > Planktophila)
Derived from the reference map by orthology, which does not show that the pathway is active here.

Reactions:
- L-Glutamate => L-Glutamyl-tRNA(Glu). tRNA(Glu) + L-Glutamate + ATP <=> L-Glutamyl-tRNA(Glu) + Diphosphate + AMP (R05578, EC 6.1.1.17). Catalysed by glutamyl-tRNA synthetase: A1sIA79_01895.
- (S)-4-Amino-5-oxopentanoate => 5-Aminolevulinate. 5-Aminolevulinate <=> (S)-4-Amino-5-oxopentanoate (R02272, EC 5.4.3.8). Catalysed by glutamate-1-semialdehyde 2,1-aminomutase: A1sIA79_00270, A1sIA79_06420.
- Cob(II)yrinate a,c diamide => Adenosyl cobyrinate a,c diamide. 2 ATP + 2 Cob(II)yrinate a,c diamide + [Reduced NADPH---hemoprotein reductase] <=> 2 Triphosphate + 2 Adenosyl cobyrinate a,c diamide + [Oxidized NADPH---hemoprotein reductase] (R12184, EC 2.5.1.17). Catalysed by cob(I)alamin adenosyltransferase: A1sIA79_01225.
- N1-(5-Phospho-alpha-D-ribosyl)-5,6-dimethylbenzimidazole => alpha-Ribazole. N1-(5-Phospho-alpha-D-ribosyl)-5,6-dimethylbenzimidazole + H2O <=> alpha-Ribazole + Orthophosphate (R04594, EC 3.1.3.73). Catalysed by ribonuclease H / adenosylcobalamin/alpha-ribazole phosphatase: A1sIA79_01315.
- Cob(I)yrinate a,c diamide => Adenosyl cobyrinate a,c diamide. Cob(I)yrinate a,c diamide + ATP <=> Adenosyl cobyrinate a,c diamide + Triphosphate (R05220, EC 2.5.1.17). Catalysed by cob(I)alamin adenosyltransferase: A1sIA79_01225.
- Heme => Heme O. Heme + H2O + trans,trans-Farnesyl diphosphate <=> Heme O + Diphosphate (R07411, EC 2.5.1.141). Catalysed by heme o synthase: A1sIA79_06070.
- Heme O => Heme A. Heme O + H2O + 2 Acceptor <=> Heme A + 2 Reduced acceptor (R07412, EC 1.17.99.9). Catalysed by heme a synthase: A1sIA79_02910.
- Cob(I)alamin => Cobamide coenzyme. ATP + Cob(I)alamin <=> Triphosphate + Cobamide coenzyme (R01492, EC 2.5.1.17). Catalysed by cob(I)alamin adenosyltransferase: A1sIA79_01225.
- Cobinamide => Adenosyl cobinamide. ATP + Cobinamide <=> Triphosphate + Adenosyl cobinamide (R07268, EC 2.5.1.17). Catalysed by cob(I)alamin adenosyltransferase: A1sIA79_01225.

This pathway is Porphyrin metabolism - Candidatus Planktophila versatilis.
KEGG pathway pvs00860
Class: Metabolism > Metabolism of cofactors and vitamins
